EMBL GEMs Aureimonas frigidaquae JCM 14755: Transport, Inner Membrane
Organism: Aureimonas frigidaquae JCM 14755
132 reactions and 126 genes.
The model file names no subsystems; reactions are grouped by the subsystem or pathway that their identifiers have in BiGG, VMH, KEGG or MetaCyc, so a group may be only a fragment of its pathway.

- 2-Acyl-sn-glycero-3-phosphoethanolamine (n-C12:0) [periplasm] -> 2-Acyl-sn-glycero-3-phosphoethanolamine (n-C12:0) [cytosol]. 2-Acyl-sn-glycero-3-phosphoethanolamine (n-C12:0) transporter via facilitated diffusion (periplasm), no gene assigned.
- 2-Acyl-sn-glycero-3-phosphoethanolamine (n-C14:0) [periplasm] -> 2-Acyl-sn-glycero-3-phosphoethanolamine (n-C14:0) [cytosol]. 2-Acyl-sn-glycero-3-phosphoethanolamine (n-C14:0) transporter via facilitated diffusion (periplasm), no gene assigned.
- 2-Acyl-sn-glycero-3-phosphoethanolamine (n-C14:1) [periplasm] -> 2-Acyl-sn-glycero-3-phosphoethanolamine (n-C14:1) [cytosol]. 2-Acyl-sn-glycero-3-phosphoethanolamine (n-C14:1) transporter via facilitated diffusion (periplasm), no gene assigned.
- 2-Acyl-sn-glycero-3-phosphoethanolamine (n-C18:1) [periplasm] -> 2-Acyl-sn-glycero-3-phosphoethanolamine (n-C18:1) [cytosol]. 2-Acyl-sn-glycero-3-phosphoethanolamine (n-C18:1) transporter via facilitated diffusion (periplasm), no gene assigned.
- H+ [periplasm] + 4-Hydroxybenzaldehyde [periplasm] -> H+ [cytosol] + 4-Hydroxybenzaldehyde [cytosol]. 4-hydroxybenzoaldehyde transport in via proton symport  (periplasm), no gene assigned.
- H+ [periplasm] + 4-Hydroxyphenylacetate [periplasm] -> H+ [cytosol] + 4-Hydroxyphenylacetate [cytosol]. 4 hydroxyphenylacetate transport in via proton symport periplasm, encoded by WP_062228055.1 or WP_062228480.1.
- 5-Dehydro-D-gluconate [periplasm] + H+ [periplasm] <-> 5-Dehydro-D-gluconate [cytosol] + H+ [cytosol]. 5-Dehydro-D-gluconate transport via proton symport, reversible (periplasm), encoded by WP_062225641.1.
- Acetoacetate [periplasm] + H+ [periplasm] <-> Acetoacetate [cytosol] + H+ [cytosol]. Acetoacetate transport via proton symport  (periplasm), encoded by WP_062226965.1.
- Acetate [periplasm] + H+ [periplasm] <-> Acetate [cytosol] + H+ [cytosol]. Acetate reversible transport via proton symport (periplasm), encoded by WP_062226848.1.
- Adenosine [periplasm] + H+ [periplasm] <-> Adenosine [cytosol] + H+ [cytosol]. Adenosine transport in via proton symport (periplasm), no gene assigned.
- ATP [cytosol] + H2O [cytosol] + D-Alanyl-D-alanine [periplasm] -> ADP [cytosol] + D-Alanyl-D-alanine [cytosol] + H+ [cytosol] + Phosphate [cytosol]. D-alanyl-D-alanine (DalaDala) transport via ABC system (periplasm), encoded by (WP_062227539.1 and WP_062227540.1 and WP_062228668.1 and WP_062228715.1 and WP_083507792.1) or (WP_062228419.1 and WP_062228420.1 and WP_062228421.1 and WP_062228422.1 and WP_062228423.1).
- ATP [cytosol] + H2O [cytosol] + L-Aspartate [periplasm] -> ADP [cytosol] + L-Aspartate [cytosol] + H+ [cytosol] + Phosphate [cytosol]. L-aspartate transport via ABC system (periplasm) (EC 3.6.3.21), encoded by WP_062226388.1 and WP_062226389.1 and WP_062226390.1 and WP_062226391.1.
- L-Aspartate [periplasm] + 2 H+ [periplasm] -> L-Aspartate [cytosol] + 2 H+ [cytosol]. Aspartate transport via proton symport (2 H) (periplasm), encoded by WP_062226848.1.
- ATP [cytosol] + H2O [cytosol] + Butanesulfonate [periplasm] -> ADP [cytosol] + Butanesulfonate [cytosol] + H+ [cytosol] + Phosphate [cytosol]. Butanesulfonate transport via ABC system (periplasm), encoded by (WP_062225875.1 and WP_062225877.1 and WP_083507588.1) or (WP_062225875.1 and WP_062227124.1 and WP_083507588.1) or (WP_062226973.1 and WP_062226974.1 and WP_062226975.1).
- Butyrate (n-C4:0) [periplasm] + H+ [periplasm] <-> Butyrate (n-C4:0) [cytosol] + H+ [cytosol]. Butyrate transport via proton symport, reversible (periplasm), encoded by WP_062226965.1.
- H+ [periplasm] + Benzaldehyde [periplasm] -> H+ [cytosol] + Benzaldehyde [cytosol]. Benzaldehyde transport in via proton symport (periplasm), no gene assigned.
- H+ [periplasm] + Benzoate [periplasm] -> H+ [cytosol] + Benzoate [cytosol]. Benzoate transport in via proton symport (periplasm), encoded by WP_062226848.1 or WP_062226911.1.
- ATP [cytosol] + H2O [cytosol] + Cys-Gly [periplasm] -> ADP [cytosol] + Cys-Gly [cytosol] + H+ [cytosol] + Phosphate [cytosol]. L-Cysteinylglycine (Cys-Gly) transport via ABC system (periplasm), encoded by WP_062228419.1 and WP_062228420.1 and WP_062228421.1 and WP_062228422.1 and WP_062228423.1.
- ATP [cytosol] + H2O [cytosol] + Choline [periplasm] -> ADP [cytosol] + Choline [cytosol] + H+ [cytosol] + Phosphate [cytosol]. Choline transport via ABC system (periplasm), encoded by WP_062228673.1 and WP_062228674.1 and WP_062228675.1 and WP_062228676.1.
- Choline [periplasm] + H+ [periplasm] -> Choline [cytosol] + H+ [cytosol]. Choline transport via proton symport (periplasm), encoded by WP_062225640.1.
- CO2 [periplasm] <-> CO2 [cytosol]. CO2 transporter via diffusion (periplasm), spontaneous (no gene).
- L-Carnitine [periplasm] + H+ [periplasm] <-> L-Carnitine [cytosol] + H+ [cytosol]. L-carnitine outward transport (H+ antiport), encoded by WP_062226587.1.
- ATP [cytosol] + H2O [cytosol] + Chromate [periplasm] -> ADP [cytosol] + H+ [cytosol] + Phosphate [cytosol] + Chromate [cytosol]. Chromate transport via ABC system (periplasm), encoded by WP_062227229.1 and WP_062227230.1 and WP_062227231.1 and WP_083507746.1.
- D-Alanine [periplasm] + H+ [periplasm] -> D-Alanine [cytosol] + H+ [cytosol]. D-alanine transport in via proton symport (periplasm), no gene assigned.
- H+ [periplasm] + 1-deoxy-D-xylulose [periplasm] -> 1-deoxy-D-xylulose [cytosol] + H+ [cytosol]. 1-deoxy-d-xyluose transport, no gene assigned.
- ATP [cytosol] + H2O [cytosol] + Ethanesulfonate [periplasm] -> ADP [cytosol] + Ethanesulfonate [cytosol] + H+ [cytosol] + Phosphate [cytosol]. Ethanesulfonate transport via ABC system (periplasm), encoded by (WP_062225875.1 and WP_062225877.1 and WP_083507588.1) or (WP_062225875.1 and WP_062227124.1 and WP_083507588.1) or (WP_062226973.1 and WP_062226974.1 and WP_062226975.1).
- Ethanol [periplasm] <-> Ethanol [cytosol]. Ethanol reversible transport via diffusion (periplasm), spontaneous (no gene).
- ATP [cytosol] + Coenzyme A [cytosol] + H+ [periplasm] + Isobutyrate [periplasm] -> AMP [cytosol] + H+ [cytosol] + Diphosphate [cytosol] + Isobutyryl-CoA [cytosol]. Fatty-acid--CoA ligase (isobutanoate transport via vectoral Co-A coupling), no gene assigned.
- GTP [cytosol] + H2O [cytosol] + Fe2+ [periplasm] -> Fe2+ [cytosol] + GDP [cytosol] + H+ [cytosol] + Phosphate [cytosol]. Iron (II) transport via ABC system (GTP) (periplasm), encoded by WP_062226948.1.
- GTP [cytosol] + H2O [cytosol] + Fe3+ [periplasm] -> Fe3+ [cytosol] + GDP [cytosol] + H+ [cytosol] + Phosphate [cytosol]. Iron (III) transport via ABC system (GTP) (periplasm), encoded by WP_062226948.1.
- ATP [cytosol] + Enterochelin [cytosol] + H2O [cytosol] -> ADP [cytosol] + H+ [cytosol] + Phosphate [cytosol] + Enterochelin [periplasm]. Enterochelin transport2 via ABC system periplasm, encoded by WP_062226644.1.
- Fumarate [periplasm] + 2 H+ [periplasm] -> Fumarate [cytosol] + 2 H+ [cytosol]. Fumarate transport via proton symport (2 H) (periplasm), encoded by WP_062226848.1.
- ATP [cytosol] + H2O [cytosol] + Sn-Glycero-3-phosphocholine [periplasm] -> ADP [cytosol] + Sn-Glycero-3-phosphocholine [cytosol] + H+ [cytosol] + Phosphate [cytosol]. Sn-glycerol-3-phosphocholine transport via ABC system (periplasm), encoded by (WP_062226385.1 and WP_062228406.1 and WP_062228407.1 and WP_062228408.1) or (WP_062228255.1 and WP_062228406.1 and WP_062228407.1 and WP_062228408.1).
- ATP [cytosol] + H2O [cytosol] + Sn-Glycero-3-phosphoethanolamine [periplasm] -> ADP [cytosol] + Sn-Glycero-3-phosphoethanolamine [cytosol] + H+ [cytosol] + Phosphate [cytosol]. Sn-glycerol-3-phosphoethanolamine transport via ABC system (periplasm), encoded by (WP_062226385.1 and WP_062228406.1 and WP_062228407.1 and WP_062228408.1) or (WP_062228255.1 and WP_062228406.1 and WP_062228407.1 and WP_062228408.1).
- ATP [cytosol] + H2O [cytosol] + Glycerophosphoglycerol [periplasm] -> ADP [cytosol] + Glycerophosphoglycerol [cytosol] + H+ [cytosol] + Phosphate [cytosol]. Sn-glycerol-3-phosphoglycerol transport via ABC system (periplasm), encoded by (WP_062226385.1 and WP_062228406.1 and WP_062228407.1 and WP_062228408.1) or (WP_062228255.1 and WP_062228406.1 and WP_062228407.1 and WP_062228408.1).
- ATP [cytosol] + H2O [cytosol] + D-Galactose [periplasm] -> ADP [cytosol] + D-Galactose [cytosol] + H+ [cytosol] + Phosphate [cytosol]. D-galactose transport via ABC system (periplasm) (EC 3.6.3.17), encoded by (WP_062226746.1 and WP_062226747.1 and WP_062226748.1 and WP_062226749.1) or (WP_062226746.1 and WP_062226747.1 and WP_062226749.1 and WP_083507669.1).
- D-Gluconate [periplasm] + H+ [periplasm] <-> D-Gluconate [cytosol] + H+ [cytosol]. D-gluconate transport via proton symport, reversible (periplasm), encoded by WP_062225641.1.
- D-Glucarate [periplasm] + H+ [periplasm] <-> D-Glucarate [cytosol] + H+ [cytosol]. D-glucarate transport via proton symport, reversible (periplasm), encoded by WP_062226727.1.
- ATP [cytosol] + H2O [cytosol] + L-Glutamate [periplasm] -> ADP [cytosol] + L-Glutamate [cytosol] + H+ [cytosol] + Phosphate [cytosol]. L-glutamate transport via ABC system (periplasm) (EC 3.6.3.21), encoded by WP_062226388.1 and WP_062226389.1 and WP_062226390.1 and WP_062226391.1.
- L-Glutamate [periplasm] + H+ [periplasm] <-> L-Glutamate [cytosol] + H+ [cytosol]. L-glutamate transport via proton symport, reversible (periplasm), encoded by WP_062228515.1 and WP_062229103.1 and WP_062229126.1.
- ATP [cytosol] + H2O [cytosol] + Glycine betaine [periplasm] -> ADP [cytosol] + Glycine betaine [cytosol] + H+ [cytosol] + Phosphate [cytosol]. Glycine betaine transport via ABC system (periplasm), encoded by (WP_062228675.1 and WP_062228676.1) or (WP_062227703.1 and WP_062228604.1 and WP_062228684.1) or (WP_062228673.1 and WP_062228674.1 and WP_062228675.1 and WP_062228676.1).
- Glycine betaine [periplasm] + H+ [periplasm] -> Glycine betaine [cytosol] + H+ [cytosol]. Glycine betaine transport via proton symport (periplasm), encoded by WP_062226587.1.
- ATP [cytosol] + H2O [cytosol] + Glycerol 2-phosphate [periplasm] -> ADP [cytosol] + Glycerol 2-phosphate [cytosol] + H+ [cytosol] + Phosphate [cytosol]. Sn-Glycerol 2-phosphate transport via ABC system (periplasm), encoded by (WP_062226385.1 and WP_062228406.1 and WP_062228407.1 and WP_062228408.1) or (WP_062228255.1 and WP_062228406.1 and WP_062228407.1 and WP_062228408.1).
- ATP [cytosol] + H2O [cytosol] + Glycerol 3-phosphate [periplasm] -> ADP [cytosol] + Glycerol 3-phosphate [cytosol] + H+ [cytosol] + Phosphate [cytosol]. Sn-Glycerol 3-phosphate transport via ABC system (periplasm) (EC 3.6.3.20), encoded by (WP_062226385.1 and WP_062228406.1 and WP_062228407.1 and WP_062228408.1) or (WP_062228255.1 and WP_062228406.1 and WP_062228407.1 and WP_062228408.1).
- (R)-Glycerate [periplasm] + H+ [periplasm] <-> (R)-Glycerate [cytosol] + H+ [cytosol]. D-glycerate transport via proton symport, reversible (periplasm), encoded by WP_062226727.1.
- Glycolate [periplasm] + H+ [periplasm] <-> Glycolate [cytosol] + H+ [cytosol]. Glycolate transport via proton symport, reversible (periplasm), encoded by WP_083507796.1.
- Glycerol [cytosol] <-> Glycerol [periplasm]. Glycerol transport via channel (periplasm), spontaneous (no gene).
- H2O [periplasm] <-> H2O [cytosol]. H2O transport via diffusion (periplasm), spontaneous (no gene).
- H+ [periplasm] + Hexanoate (n-C6:0) [periplasm] <-> H+ [cytosol] + Hexanoate (n-C6:0) [cytosol]. Hexanoate transport via proton symport, reversible (periplasm), encoded by WP_062226965.1.
- ATP [cytosol] + H2O [cytosol] + L-Histidine [periplasm] -> ADP [cytosol] + H+ [cytosol] + L-Histidine [cytosol] + Phosphate [cytosol]. L-histidine transport via ABC system (periplasm) (EC 3.6.3.21), encoded by (WP_062228346.1 and WP_083507657.1) or (WP_062226388.1 and WP_062226389.1 and WP_062226390.1 and WP_062226391.1).
- H+ [periplasm] + L-Idonate [periplasm] <-> H+ [cytosol] + L-Idonate [cytosol]. L-idonate transport via proton symport, reversible (periplasm) (EC 3.6.3), encoded by WP_062225641.1.
- ATP [cytosol] + H2O [cytosol] + L-Isoleucine [periplasm] -> ADP [cytosol] + H+ [cytosol] + L-Isoleucine [cytosol] + Phosphate [cytosol]. L-isoleucine transport via ABC system (periplasm), encoded by (WP_062226388.1 and WP_062226389.1 and WP_062226390.1 and WP_062226391.1) or (WP_062229030.1 and WP_062229032.1 and WP_062229033.1 and WP_062229117.1 and WP_083508011.1).
- ATP [cytosol] + H2O [cytosol] + Isethionic acid [periplasm] -> ADP [cytosol] + H+ [cytosol] + Isethionic acid [cytosol] + Phosphate [cytosol]. Isethionate transport via ABC system (periplasm), encoded by (WP_062225875.1 and WP_062225877.1 and WP_083507588.1) or (WP_062225875.1 and WP_062227124.1 and WP_083507588.1) or (WP_062226973.1 and WP_062226974.1 and WP_062226975.1).
- ATP [cytosol] + H2O [cytosol] + KDO(2)-lipid IV(A) [cytosol] -> ADP [cytosol] + H+ [cytosol] + Phosphate [cytosol] + KDO(2)-lipid IV(A) [periplasm]. KDO(2)-lipid IV A transport via ABC system (periplasm), encoded by WP_062227867.1 or WP_083507899.1.
- Lactose [cytosol] + H+ [periplasm] -> H+ [cytosol] + Lactose [periplasm]. Lactose transport via proton aniport (periplasm), encoded by WP_083507661.1.
- ATP [cytosol] + H2O [cytosol] + L-Leucine [periplasm] -> ADP [cytosol] + H+ [cytosol] + L-Leucine [cytosol] + Phosphate [cytosol]. L-leucine transport via ABC system (periplasm), encoded by (WP_062226388.1 and WP_062226389.1 and WP_062226390.1 and WP_062226391.1) or (WP_062228485.1 and WP_062229033.1 and WP_062229117.1 and WP_083508011.1) or (WP_062229030.1 and WP_062229032.1 and WP_062229033.1 and WP_062229117.1 and WP_083508011.1).
- 2 H+ [periplasm] + D-Malate [periplasm] -> 2 H+ [cytosol] + D-Malate [cytosol]. D-Malate transport via proton symport (2 H) (periplasm), encoded by WP_062226848.1.
- 2 H+ [periplasm] + L-Malate [periplasm] -> 2 H+ [cytosol] + L-Malate [cytosol]. Malate transport via proton symport (2 H) (periplasm), encoded by WP_062226848.1.
- Melibiose [cytosol] + H+ [periplasm] -> H+ [cytosol] + Melibiose [periplasm]. Melibiose transport in via antiport (periplasm), encoded by WP_083507661.1.
- Methanol [periplasm] <-> Methanol [cytosol]. Methanol reversible transport via diffusion (periplasm), spontaneous (no gene).
- ATP [cytosol] + H2O [cytosol] + L-Methionine [periplasm] -> ADP [cytosol] + H+ [cytosol] + L-Methionine [cytosol] + Phosphate [cytosol]. L-methionine transport via ABC system (periplasm), encoded by (WP_062226883.1 and WP_083507994.1) or (WP_062226883.1 and WP_062227045.1 and WP_083507994.1) or (WP_062226388.1 and WP_062226389.1 and WP_062226390.1 and WP_062226391.1).
- ATP [cytosol] + H2O [cytosol] + Methanesulfonate [periplasm] -> ADP [cytosol] + H+ [cytosol] + Methanesulfonate [cytosol] + Phosphate [cytosol]. Methanesulfonate transport via ABC system (periplasm), encoded by (WP_062225875.1 and WP_062225877.1 and WP_083507588.1) or (WP_062225875.1 and WP_062227124.1 and WP_083507588.1) or (WP_062226973.1 and WP_062226974.1 and WP_062226975.1).
- H+ [periplasm] + Nitrate [periplasm] -> H+ [cytosol] + Nitrate [cytosol]. Nitrate transport in via proton symport (periplasm), encoded by WP_062226773.1.
- 2 H+ [periplasm] + Oxaloacetate [periplasm] -> 2 H+ [cytosol] + Oxaloacetate [cytosol]. Oxaloacetate transport via proton symport 2 H  periplasm, encoded by WP_062226059.1 or WP_062226848.1.
- 2 H+ [periplasm] + Orotate [periplasm] -> 2 H+ [cytosol] + Orotate [cytosol]. Orotate transport via proton symport (2 H) (periplasm), encoded by WP_062226848.1.
- Formate [cytosol] + Oxalate [periplasm] <-> Oxalate [cytosol] + Formate [periplasm]. Oxalate:Formate antiporter (periplasm), no gene assigned.
- ATP [cytosol] + H2O [cytosol] + 1,2-didodecanoyl-sn-glycerol 3-phosphate [cytosol] -> ADP [cytosol] + H+ [cytosol] + Phosphate [cytosol] + 1,2-didodecanoyl-sn-glycerol 3-phosphate [periplasm]. Phosphatidate transport via ABC system (n-C12:0, periplasm), encoded by WP_062227867.1 or WP_083507899.1.
- ATP [cytosol] + H2O [cytosol] + 1,2-ditetradecanoyl-sn-glycerol 3-phosphate [cytosol] -> ADP [cytosol] + H+ [cytosol] + Phosphate [cytosol] + 1,2-ditetradecanoyl-sn-glycerol 3-phosphate [periplasm]. Phosphatidate transport via ABC system (n-C14:0, periplasm), encoded by WP_062227867.1 or WP_083507899.1.
- ATP [cytosol] + H2O [cytosol] + 1,2-ditetradec-7-enoyl-sn-glycerol 3-phosphate [cytosol] -> ADP [cytosol] + H+ [cytosol] + Phosphate [cytosol] + 1,2-ditetradec-7-enoyl-sn-glycerol 3-phosphate [periplasm]. Phosphatidate transport via ABC system (n-C14:1, periplasm), encoded by WP_062227867.1 or WP_083507899.1.
- ATP [cytosol] + H2O [cytosol] + 1,2-dihexadecanoyl-sn-glycerol 3-phosphate [cytosol] -> ADP [cytosol] + H+ [cytosol] + Phosphate [cytosol] + 1,2-dihexadecanoyl-sn-glycerol 3-phosphate [periplasm]. Phosphatidate transport via ABC system (n-C16:0, periplasm), encoded by WP_062227867.1 or WP_083507899.1.
- ATP [cytosol] + H2O [cytosol] + 1,2-dihexadec-9-enoyl-sn-glycerol 3-phosphate [cytosol] -> ADP [cytosol] + H+ [cytosol] + Phosphate [cytosol] + 1,2-dihexadec-9-enoyl-sn-glycerol 3-phosphate [periplasm]. Phosphatidate transport via ABC system (n-C16:1, periplasm), encoded by WP_062227867.1 or WP_083507899.1.
- ATP [cytosol] + H2O [cytosol] + 1,2-dioctadecanoyl-sn-glycerol 3-phosphate [cytosol] -> ADP [cytosol] + H+ [cytosol] + Phosphate [cytosol] + 1,2-dioctadecanoyl-sn-glycerol 3-phosphate [periplasm]. Phosphatidate transport via ABC system (n-C18:0, periplasm), encoded by WP_062227867.1 or WP_083507899.1.
- ATP [cytosol] + H2O [cytosol] + 1,2-dioctadec-11-enoyl-sn-glycerol 3-phosphate [cytosol] -> ADP [cytosol] + H+ [cytosol] + Phosphate [cytosol] + 1,2-dioctadec-11-enoyl-sn-glycerol 3-phosphate [periplasm]. Phosphatidate transport via ABC system (n-C18:1, periplasm), encoded by WP_062227867.1 or WP_083507899.1.
- ATP [cytosol] + H2O [cytosol] + Phosphatidylethanolamine (didodecanoyl, n-C12:0) [cytosol] -> ADP [cytosol] + H+ [cytosol] + Phosphate [cytosol] + Phosphatidylethanolamine (didodecanoyl, n-C12:0) [periplasm]. Phosphatidylethanolamine transport via ABC system (n-C12:0, periplasm), encoded by WP_062227867.1 or WP_083507899.1.
- ATP [cytosol] + H2O [cytosol] + Phosphatidylethanolamine (ditetradecanoyl, n-C14:0) [cytosol] -> ADP [cytosol] + H+ [cytosol] + Phosphate [cytosol] + Phosphatidylethanolamine (ditetradecanoyl, n-C14:0) [periplasm]. Phosphatidylethanolamine transport via ABC system (n-C14:0, periplasm), encoded by WP_062227867.1 or WP_083507899.1.
- ATP [cytosol] + H2O [cytosol] + Phosphatidylethanolamine (ditetradec-7-enoyl, n-C14:1) [cytosol] -> ADP [cytosol] + H+ [cytosol] + Phosphate [cytosol] + Phosphatidylethanolamine (ditetradec-7-enoyl, n-C14:1) [periplasm]. Phosphatidylethanolamine transport via ABC system (n-C14:1, periplasm), encoded by WP_062227867.1 or WP_083507899.1.
- ATP [cytosol] + H2O [cytosol] + Phosphatidylethanolamine (dihexadecanoyl, n-C16:0) [cytosol] -> ADP [cytosol] + H+ [cytosol] + Phosphate [cytosol] + Phosphatidylethanolamine (dihexadecanoyl, n-C16:0) [periplasm]. Phosphatidylethanolamine transport via ABC system (n-C16:0, periplasm), encoded by WP_062227867.1 or WP_083507899.1.
- ATP [cytosol] + H2O [cytosol] + Phosphatidylethanolamine (dioctadecanoyl, n-C18:0) [cytosol] -> ADP [cytosol] + H+ [cytosol] + Phosphate [cytosol] + Phosphatidylethanolamine (dioctadecanoyl, n-C18:0) [periplasm]. Phosphatidylethanolamine transport via ABC system (n-C18:0, periplasm), encoded by WP_062227867.1 or WP_083507899.1.
- ATP [cytosol] + H2O [cytosol] + Phosphatidylethanolamine (dioctadec-11-enoyl, n-C18:1) [cytosol] -> ADP [cytosol] + H+ [cytosol] + Phosphate [cytosol] + Phosphatidylethanolamine (dioctadec-11-enoyl, n-C18:1) [periplasm]. Phosphatidylethanolamine transport via ABC system (n-C18:1, periplasm), encoded by WP_062227867.1 or WP_083507899.1.
- ATP [cytosol] + H2O [cytosol] + Phosphatidylglycerol (didodecanoyl, n-C12:0) [cytosol] -> ADP [cytosol] + H+ [cytosol] + Phosphate [cytosol] + Phosphatidylglycerol (didodecanoyl, n-C12:0) [periplasm]. Phosphatidylglycerol transport via ABC system (n-C12:0, periplasm), encoded by WP_062227867.1 or WP_083507899.1.
- ATP [cytosol] + H2O [cytosol] + Phosphatidylglycerol (ditetradecanoyl, n-C14:0) [cytosol] -> ADP [cytosol] + H+ [cytosol] + Phosphate [cytosol] + Phosphatidylglycerol (ditetradecanoyl, n-C14:0) [periplasm]. Phosphatidylglycerol transport via ABC system (n-C14:0, periplasm), encoded by WP_062227867.1 or WP_083507899.1.
- ATP [cytosol] + H2O [cytosol] + Phosphatidylglycerol (ditetradec-7-enoyl, n-C14:1) [cytosol] -> ADP [cytosol] + H+ [cytosol] + Phosphate [cytosol] + Phosphatidylglycerol (ditetradec-7-enoyl, n-C14:1) [periplasm]. Phosphatidylglycerol transport via ABC system (n-C14:1, periplasm), encoded by WP_062227867.1 or WP_083507899.1.
- ATP [cytosol] + H2O [cytosol] + Phosphatidylglycerol (dihexadecanoyl, n-C16:0) [cytosol] -> ADP [cytosol] + H+ [cytosol] + Phosphate [cytosol] + Phosphatidylglycerol (dihexadecanoyl, n-C16:0) [periplasm]. Phosphatidylglycerol transport via ABC system (n-C16:0, periplasm), encoded by WP_062227867.1 or WP_083507899.1.
- ATP [cytosol] + H2O [cytosol] + Phosphatidylglycerol (dihexadec-9-enoyl, n-C16:1) [cytosol] -> ADP [cytosol] + H+ [cytosol] + Phosphate [cytosol] + Phosphatidylglycerol (dihexadec-9-enoyl, n-C16:1) [periplasm]. Phosphatidylglycerol transport via ABC system (n-C16:1, periplasm), encoded by WP_062227867.1 or WP_083507899.1.
- ATP [cytosol] + H2O [cytosol] + Phosphatidylglycerol (dioctadecanoyl, n-C18:0) [cytosol] -> ADP [cytosol] + H+ [cytosol] + Phosphate [cytosol] + Phosphatidylglycerol (dioctadecanoyl, n-C18:0) [periplasm]. Phosphatidylglycerol transport via ABC system (n-C18:0, periplasm), encoded by WP_062227867.1 or WP_083507899.1.
- ATP [cytosol] + H2O [cytosol] + Phosphatidylglycerol (dioctadec-11-enoyl, n-C18:1) [cytosol] -> ADP [cytosol] + H+ [cytosol] + Phosphate [cytosol] + Phosphatidylglycerol (dioctadec-11-enoyl, n-C18:1) [periplasm]. Phosphatidylglycerol transport via ABC system (n-C18:1, periplasm), encoded by WP_062227867.1 or WP_083507899.1.
- ATP [cytosol] + H2O [cytosol] + Phosphatidylglycerophosphate (didodecanoyl, n-C12:0) [cytosol] -> ADP [cytosol] + H+ [cytosol] + Phosphate [cytosol] + Phosphatidylglycerophosphate (didodecanoyl, n-C12:0) [periplasm]. Phosphatidylglycerophosphate transport via ABC system (n-C12:0, periplasm), encoded by WP_062227867.1 or WP_083507899.1.
- ATP [cytosol] + H2O [cytosol] + Phosphatidylglycerophosphate (ditetradecanoyl, n-C14:0) [cytosol] -> ADP [cytosol] + H+ [cytosol] + Phosphate [cytosol] + Phosphatidylglycerophosphate (ditetradecanoyl, n-C14:0) [periplasm]. Phosphatidylglycerophosphate transport via ABC system (n-C14:0, periplasm), encoded by WP_062227867.1 or WP_083507899.1.
- ATP [cytosol] + H2O [cytosol] + Phosphatidylglycerophosphate (ditetradec-7-enoyl, n-C14:1) [cytosol] -> ADP [cytosol] + H+ [cytosol] + Phosphate [cytosol] + Phosphatidylglycerophosphate (ditetradec-7-enoyl, n-C14:1) [periplasm]. Phosphatidylglycerophosphate transport via ABC system (n-C14:1, periplasm), encoded by WP_062227867.1 or WP_083507899.1.
- ATP [cytosol] + H2O [cytosol] + Phosphatidylglycerophosphate (dihexadecanoyl, n-C16:0) [cytosol] -> ADP [cytosol] + H+ [cytosol] + Phosphate [cytosol] + Phosphatidylglycerophosphate (dihexadecanoyl, n-C16:0) [periplasm]. Phosphatidylglycerophosphate transport via ABC system (n-C16:0, periplasm), encoded by WP_062227867.1 or WP_083507899.1.
- ATP [cytosol] + H2O [cytosol] + Phosphatidylglycerophosphate (dihexadec-9-enoyl, n-C16:1) [cytosol] -> ADP [cytosol] + H+ [cytosol] + Phosphate [cytosol] + Phosphatidylglycerophosphate (dihexadec-9-enoyl, n-C16:1) [periplasm]. Phosphatidylglycerophosphate transport via ABC system (n-C16:1, periplasm), encoded by WP_062227867.1 or WP_083507899.1.
- ATP [cytosol] + H2O [cytosol] + Phosphatidylglycerophosphate (dioctadecanoyl, n-C18:0) [cytosol] -> ADP [cytosol] + H+ [cytosol] + Phosphate [cytosol] + Phosphatidylglycerophosphate (dioctadecanoyl, n-C18:0) [periplasm]. Phosphatidylglycerophosphate transport via ABC system (n-C18:0, periplasm), encoded by WP_062227867.1 or WP_083507899.1.
- ATP [cytosol] + H2O [cytosol] + Phosphatidylglycerophosphate (dioctadec-11-enoyl, n-C18:1) [cytosol] -> ADP [cytosol] + H+ [cytosol] + Phosphate [cytosol] + Phosphatidylglycerophosphate (dioctadec-11-enoyl, n-C18:1) [periplasm]. Phosphatidylglycerophosphate transport via ABC system (n-C18:1, periplasm), encoded by WP_062227867.1 or WP_083507899.1.
- H+ [periplasm] + Propionate (n-C3:0) [periplasm] -> H+ [cytosol] + Propionate (n-C3:0) [cytosol]. H+/Propionate symporter (periplasm), no gene assigned.
- ATP [cytosol] + H2O [cytosol] + L-Proline [periplasm] -> ADP [cytosol] + H+ [cytosol] + Phosphate [cytosol] + L-Proline [cytosol]. L-proline transport via ABC system (periplasm), encoded by (WP_062227703.1 and WP_062228604.1 and WP_062228684.1) or (WP_062226388.1 and WP_062226389.1 and WP_062226390.1 and WP_062226391.1).
- H+ [periplasm] + L-Proline [periplasm] <-> H+ [cytosol] + L-Proline [cytosol]. L-proline reversible transport via proton symport (periplasm), encoded by WP_062226587.1.
- ATP [cytosol] + H2O [cytosol] + L-Prolinylglycine [periplasm] -> ADP [cytosol] + H+ [cytosol] + Phosphate [cytosol] + L-Prolinylglycine [cytosol]. L-Prolinylglycine (Pro-Gly) transport via ABC system (periplasm), encoded by WP_062228419.1 and WP_062228420.1 and WP_062228421.1 and WP_062228422.1 and WP_062228423.1.
- ATP [cytosol] + H2O [cytosol] + Putrescine [periplasm] -> ADP [cytosol] + H+ [cytosol] + Phosphate [cytosol] + Putrescine [cytosol]. Putrescine transport via ABC system (periplasm) (EC 3.6.3.31), encoded by WP_062228643.1 or (WP_062225850.1 and WP_062227920.1 and WP_062228036.1 and WP_083507943.1) or (WP_062228640.1 and WP_062229383.1 and WP_062229424.1 and WP_083508074.1) or (WP_062228641.1 and WP_062228642.1 and WP_062228643.1 and WP_062228690.1) or (WP_062229383.1 and WP_062229423.1 and WP_062229424.1 and WP_083508074.1).
- Pyridoxamine [periplasm] -> Pyridoxamine [cytosol]. Pyridoxamine import, no gene assigned.
- ATP [cytosol] + H2O [cytosol] + D-Ribose [periplasm] -> ADP [cytosol] + H+ [cytosol] + Phosphate [cytosol] + D-Ribose [cytosol]. D-ribose transport via ABC system (periplasm) (EC 3.6.3.17), encoded by WP_083508036.1 or (WP_062226747.1 and WP_062226748.1 and WP_062226749.1) or (WP_062225730.1 and WP_062227667.1 and WP_062228414.1 and WP_083507951.1) or (WP_062225730.1 and WP_062228414.1 and WP_062229208.1 and WP_083507951.1) or (WP_062226746.1 and WP_062226747.1 and WP_062226748.1 and WP_062226749.1) or (WP_062226746.1 and WP_062226747.1 and WP_062226749.1 and WP_083507669.1).
- ATP [cytosol] + H2O [cytosol] + Salmochelin-S4 [cytosol] -> ADP [cytosol] + H+ [cytosol] + Phosphate [cytosol] + Salmochelin-S4 [periplasm]. Salmochelin S4 transport via ABC system periplasm, encoded by WP_062226644.1.
- H+ [periplasm] + Shikimate [periplasm] -> H+ [cytosol] + Shikimate [cytosol]. Shikimate transport in via proton symport (periplasm), encoded by WP_062226587.1 or WP_062229506.1.
- ATP [cytosol] + H2O [cytosol] + Sulfite [periplasm] -> ADP [cytosol] + H+ [cytosol] + Phosphate [cytosol] + Sulfite [cytosol]. Sulfite transport via ABC system (periplasm), encoded by WP_062227229.1 and WP_062227230.1 and WP_062227231.1 and WP_083507746.1.
- 2 H+ [periplasm] + Succinate [periplasm] -> 2 H+ [cytosol] + Succinate [cytosol]. Succinate transport via proton symport (2 H) (periplasm), encoded by WP_062226848.1.
- ATP [cytosol] + H2O [cytosol] + Sulfoacetate [periplasm] -> ADP [cytosol] + H+ [cytosol] + Phosphate [cytosol] + Sulfoacetate [cytosol]. Sulfoacetate transport via ABC system (periplasm), encoded by (WP_062225875.1 and WP_062225877.1 and WP_083507588.1) or (WP_062225875.1 and WP_062227124.1 and WP_083507588.1).
- ATP [cytosol] + H2O [cytosol] + Taurine [periplasm] -> ADP [cytosol] + H+ [cytosol] + Phosphate [cytosol] + Taurine [cytosol]. Taurine transport via ABC system (periplasm) (EC 3.6.3.36), encoded by (WP_062225875.1 and WP_062227124.1 and WP_083507588.1) or (WP_062226973.1 and WP_062226974.1 and WP_062226975.1).
- H+ [periplasm] + 4-Hydroxybenzoate [periplasm] <-> 4-Hydroxybenzoate [cytosol] + H+ [cytosol]. UHBZ1t LPAREN pp RPAREN, encoded by WP_062227517.1.
- H+ [periplasm] + Uracil [periplasm] -> H+ [cytosol] + Uracil [cytosol]. Uracil transport in via proton symport (periplasm), encoded by WP_062227441.1.
- Urea [periplasm] <-> Urea [cytosol]. Urea transport via facilitate diffusion (periplasm), no gene assigned.
- ATP [cytosol] + H2O [cytosol] + L-Valine [periplasm] -> ADP [cytosol] + H+ [cytosol] + Phosphate [cytosol] + L-Valine [cytosol]. L-valine transport via ABC system (periplasm), encoded by (WP_062226388.1 and WP_062226389.1 and WP_062226390.1 and WP_062226391.1) or (WP_062229030.1 and WP_062229032.1 and WP_062229033.1 and WP_062229117.1 and WP_083508011.1).
- ATP [cytosol] + H2O [cytosol] + D-Xylose [periplasm] -> ADP [cytosol] + H+ [cytosol] + Phosphate [cytosol] + D-Xylose [cytosol]. D-xylose transport via ABC system (periplasm), encoded by WP_062226033.1 and WP_062228635.1 and WP_062228636.1.
- ATP [cytosol] + H2O [cytosol] + L-Arabinose [periplasm] -> ADP [cytosol] + L-Arabinose [cytosol] + H+ [cytosol] + Phosphate [cytosol]. L-arabinose transport via ABC system (periplasm) (EC 3.6.3.17), encoded by WP_062225886.1 and WP_062225888.1 and WP_062226486.1.
- L-Arabinose [cytosol] + H+ [periplasm] -> H+ [cytosol] + L-Arabinose [periplasm]. L-arabinose transport via proton antiport (periplasm), encoded by WP_083507661.1.
- ATP [cytosol] + H2O [cytosol] + L-Arginine [periplasm] -> ADP [cytosol] + L-Arginine [cytosol] + H+ [cytosol] + Phosphate [cytosol]. L-arginine transport via ABC system (periplasm) (EC 3.6.3.21), encoded by (WP_062228346.1 and WP_083507657.1) or (WP_062226388.1 and WP_062226389.1 and WP_062226390.1 and WP_062226391.1).
- L-Arginine [cytosol] + H+ [periplasm] -> H+ [cytosol] + L-Arginine [periplasm]. L-arginine transport out via proton antiport (cytoplasm to periplasm), encoded by WP_062229328.1.
- D-Carnitine [periplasm] + H+ [periplasm] <-> D-Carnitine [cytosol] + H+ [cytosol]. D-carnitine outward transport (H+ antiport), encoded by WP_062226587.1.
- D-Carnitine [cytosol] + L-Carnitine [periplasm] -> L-Carnitine [cytosol] + D-Carnitine [periplasm]. L-carnitine/D-carnitine antiporter (periplasm), no gene assigned.
- ATP [cytosol] + L-Cysteine [cytosol] + H2O [cytosol] -> ADP [cytosol] + H+ [cytosol] + Phosphate [cytosol] + L-Cysteine [periplasm]. L-cysteine export via ABC system (cytoplasm to periplasm) (EC 3.6.3.21), encoded by WP_062228243.1 and WP_062228245.1.
- ATP [cytosol] + H2O [cytosol] + L-Cysteine [periplasm] -> ADP [cytosol] + L-Cysteine [cytosol] + H+ [cytosol] + Phosphate [cytosol]. L-cysteine uptake via ABC system (periplasm) (EC 3.6.3.21), encoded by WP_062228141.1 and WP_062228221.1 and WP_083507921.1.
- L-Cysteine [cytosol] -> L-Cysteine [periplasm]. L-cysteine export via facilitated transport, encoded by WP_062227848.1 or WP_062228814.1.
- ATP [cytosol] + H2O [cytosol] + D Arabinose [periplasm] -> ADP [cytosol] + H+ [cytosol] + Phosphate [cytosol] + D Arabinose [cytosol]. D-arabinose transport via ABC system (periplasm), encoded by (WP_062225886.1 and WP_062225888.1 and WP_062226486.1) or (WP_062225886.1 and WP_062225888.1 and WP_062228300.1).
- H+ [periplasm] + D Arabinose [cytosol] -> H+ [cytosol] + D Arabinose [periplasm]. D-arabinose transport via proton antiport (periplasm), encoded by WP_062227168.1 or WP_083507661.1.
- ATP [cytosol] + Reduced glutathione [cytosol] + H2O [cytosol] -> ADP [cytosol] + H+ [cytosol] + Phosphate [cytosol] + Reduced glutathione [periplasm]. Glutathione export via ABC system (cytoplasm to periplasm), encoded by WP_062228243.1 and WP_062228245.1.
- ATP [cytosol] + H2O [cytosol] + Reduced glutathione [periplasm] -> ADP [cytosol] + Reduced glutathione [cytosol] + H+ [cytosol] + Phosphate [cytosol]. Reduced glutathione via ABC system (periplasm), encoded by (WP_062225940.1 and WP_062226055.1 and WP_062227573.1 and WP_062228713.1) or (WP_062226055.1 and WP_062227573.1 and WP_062227574.1 and WP_062228713.1).
- H+ [cytosol] + Indole [cytosol] -> H+ [periplasm] + Indole [periplasm]. Indole transport via proton symport, irreversible (periplasm), encoded by WP_062228190.1 or WP_083507679.1 or (WP_062226584.1 and WP_083507679.1) or (WP_062226584.1 and WP_062229303.1 and WP_083507679.1).
- H+ [periplasm] + Indole [periplasm] <-> H+ [cytosol] + Indole [cytosol]. Indole transport via proton symport, reversible (periplasm), no gene assigned.
- ATP [cytosol] + H2O [cytosol] + L-Lysine [periplasm] -> ADP [cytosol] + H+ [cytosol] + L-Lysine [cytosol] + Phosphate [cytosol]. L-lysine transport via ABC system (periplasm) (EC 3.6.3.21), encoded by (WP_062228346.1 and WP_083507657.1) or (WP_062226248.1 and WP_062226249.1 and WP_062226414.1 and WP_062228348.1) or (WP_062226248.1 and WP_062226249.1 and WP_062228141.1 and WP_062228142.1).
- L-Lysine [cytosol] + H+ [periplasm] -> H+ [cytosol] + L-Lysine [periplasm]. L-lysine transport out via proton antiport (cytoplasm to periplasm), encoded by WP_062226889.1 or WP_062229328.1.
- ATP [cytosol] + H2O [cytosol] + Spermidine [periplasm] -> ADP [cytosol] + H+ [cytosol] + Phosphate [cytosol] + Spermidine [cytosol]. Spermidine transport via ABC system (periplasm) (EC 3.6.3.31), encoded by (WP_062225850.1 and WP_062227920.1 and WP_062228036.1 and WP_083507943.1) or (WP_062228641.1 and WP_062228642.1 and WP_062228643.1 and WP_062228690.1).
- Spermidine [cytosol] + H+ [periplasm] -> H+ [cytosol] + Spermidine [periplasm]. Spermidine transport out via proton antiport (periplasm), no gene assigned.
- L-Threonine [cytosol] + H+ [periplasm] -> H+ [cytosol] + L-Threonine [periplasm]. L-threonine efflux transport via proton antiport (periplasm), encoded by WP_062226059.1.
- H+ [periplasm] + L-Threonine [periplasm] <-> H+ [cytosol] + L-Threonine [cytosol]. L-threonine reversible transport via proton symport (periplasm), no gene assigned.

Genes: WP_062228055.1, WP_062228480.1, WP_062225641.1, WP_062226965.1, WP_062226848.1, WP_062227539.1, WP_062227540.1, WP_062228668.1, WP_062228715.1, WP_083507792.1, WP_062228419.1, WP_062228420.1, WP_062228421.1, WP_062228422.1, WP_062228423.1, WP_062225886.1, WP_062225888.1, WP_062226486.1, WP_083507661.1, WP_062228346.1, WP_083507657.1, WP_062226388.1, WP_062226389.1, WP_062226390.1, WP_062226391.1, WP_062229328.1, WP_062225875.1, WP_062225877.1, WP_083507588.1, WP_062227124.1, WP_062226973.1, WP_062226974.1, WP_062226975.1, WP_062226911.1, WP_062228673.1, WP_062228674.1, WP_062228675.1, WP_062228676.1, WP_062225640.1, WP_062226587.1, WP_062227229.1, WP_062227230.1, WP_062227231.1, WP_083507746.1, WP_062228243.1, WP_062228245.1, WP_062228141.1, WP_062228221.1, WP_083507921.1, WP_062227848.1, WP_062228814.1, WP_062228300.1, WP_062227168.1, WP_062226948.1, WP_062226644.1, WP_062226385.1, WP_062228406.1, WP_062228407.1, WP_062228408.1, WP_062228255.1, WP_062226746.1, WP_062226747.1, WP_062226748.1, WP_062226749.1, WP_083507669.1, WP_062226727.1, WP_062228515.1, WP_062229103.1, WP_062229126.1, WP_062227703.1, WP_062228604.1, WP_062228684.1, WP_083507796.1, WP_062225940.1, WP_062226055.1, WP_062227573.1, WP_062228713.1, WP_062227574.1, WP_062229030.1, WP_062229032.1, WP_062229033.1, WP_062229117.1, WP_083508011.1, WP_062228190.1, WP_083507679.1, WP_062226584.1, WP_062229303.1, WP_062227867.1, WP_083507899.1, WP_062228485.1, WP_062226248.1, WP_062226249.1, WP_062226414.1, WP_062228348.1, WP_062228142.1, WP_062226889.1, WP_062226883.1, WP_083507994.1, WP_062227045.1, WP_062226773.1, WP_062226059.1, WP_062228643.1, WP_062225850.1, WP_062227920.1, WP_062228036.1, WP_083507943.1, WP_062228640.1, WP_062229383.1, WP_062229424.1, WP_083508074.1, WP_062228641.1, WP_062228642.1, WP_062228690.1, WP_062229423.1, WP_083508036.1, WP_062225730.1, WP_062227667.1, WP_062228414.1, WP_083507951.1, WP_062229208.1, WP_062229506.1, WP_062227517.1, WP_062227441.1, WP_062226033.1, WP_062228635.1, WP_062228636.1